Flagellar assembly - Halomonas aestuarii
KEGG pathway hsi02040
Organism: Halomonas aestuarii (Prokaryotes > Bacteria > other Gammaproteobacteria > Halomonas)
The steps and any description are KEGG's general ones. This genome's genes are matched to them by orthology.
Class: Cellular Processes > Cell motility

Genes:
BOX17_11475: RNA polymerase sigma factor RpoD [K03086]
BOX17_01920: RNA polymerase factor sigma-54 [K03092]
